Bacterial secretion system - Candidatus Ponderosibacter sp. Uisw_141_02
KEGG pathway pond03070
Organism: Candidatus Ponderosibacter sp. Uisw_141_02 (Prokaryotes > Bacteria > Alphaproteobacteria > Ponderosibacter)
Genes are placed on KEGG's reference pathway by orthology. The organism may not use every step.
Only part of this genome's gene assignments is listed here.
Class: Environmental Information Processing > Membrane transport

[Genes]
* secB (ABXT40_11460): preprotein translocase subunit SecB [K03071]
* secE (ABXT40_03290): preprotein translocase subunit SecE [K03073]
* secF (ABXT40_05475): preprotein translocase subunit SecF [K03074]
* secG (ABXT40_05000): preprotein translocase subunit SecG [K03075]
* secY (ABXT40_03455): preprotein translocase subunit SecY [K03076]
* ffh (ABXT40_11080): signal recognition particle subunit SRP54 [K03106; EC 3.6.5.4]
* ftsY (ABXT40_11090): fused signal recognition particle receptor [K03110]
* tatA (ABXT40_05525): sec-independent protein translocase protein TatA [K03116]
* tatB (ABXT40_05520): sec-independent protein translocase protein TatB [K03117]
* tatC (ABXT40_05515): sec-independent protein translocase protein TatC [K03118]
* yajC (ABXT40_05485): preprotein translocase subunit YajC [K03210]
* yidC (ABXT40_00355): YidC/Oxa1 family membrane protein insertase [K03217]
